Organism: Zostera marina
Source: MapMan bin assignment (PLAZA 5.0)

Genes assigned to this bin (1):
- Zosma01g14880

MapMan bin: Multi-process regulation > UPR (Unfolded Protein Response) signalling > S1P/S2P-bZIP17/28 pathway > transcription factor protease (S2P)
Identifier: 27.11.2.2
Parent bin: Multi-process regulation > UPR (Unfolded Protein Response) signalling > S1P/S2P-bZIP17/28 pathway
